Organism: Mus musculus (translated from human by orthology)
Evidence: text mining, prediction, high-throughput screens or automatic expansion of pathway diagrams; not curated as such by hand

Text-mined or predicted regulation:
Cdk1 (Cyclin-dependent kinase 1) acts on [this gene product] [NetworKIN; PMID 17570479]
Gsk3b (Glycogen synthase kinase-3 beta) acts on [this gene product] [NetworKIN; PMID 17570479]
Sgk1 (Serine/threonine-protein kinase Sgk1) acts on [this gene product] [NetworKIN; PMID 17570479]
Transcription factors without a cited paper, each regulates transcription of [this gene product]: Creb1, Pou2f1, Pou3f2 [RegNetwork, TRED, DoRothEA confidence D]; Ctcf, Egr1, Esr1, Ets1, Gata2, Mitf, Runx1, Stat1, Tal1 [PAZAR, DoRothEA confidence D]; Nr1h3, Otx2 [ReMap, DoRothEA confidence D]
Phosphorylation at Ser135 by Cdk1 [KEA; PMID 17570479]; Gsk3b [KEA; PMID 17570479]

Target: Grm5
Identifier: Q3UVX5
Protein name: Metabotropic glutamate receptor 5